A KEGG organism pathway
Organism: Niabella insulamsoli (Prokaryotes > Bacteria > Bacteroidota > Niabella)
Genes are placed on KEGG's reference pathway by orthology. The organism may not use every step.
Only part of this genome's gene assignments is listed here.

## Genes
- ABDK00_016335: ABC transporter permease [K02034]
- secE (ABDK00_012290): preprotein translocase subunit SecE [K03073]
- secG (ABDK00_006930): preprotein translocase subunit SecG [K03075]
- secY (ABDK00_005100): preprotein translocase subunit SecY [K03076]
- ffh (ABDK00_016150): signal recognition particle subunit SRP54 [K03106; EC 3.6.5.4]
- ftsY (ABDK00_011070): fused signal recognition particle receptor [K03110]
- yajC (ABDK00_007175): preprotein translocase subunit YajC [K03210]
- yidC (ABDK00_012405): YidC/Oxa1 family membrane protein insertase [K03217]
- ribD (ABDK00_010185): diaminohydroxyphosphoribosylaminopyrimidine deaminase / 5-amino-6-(5-phosphoribosylamino)uracil reductase [K11752; EC 3.5.4.26, 1.1.1.193]
- secDF (ABDK00_010560): SecD/SecF fusion protein [K12257]

This pathway is Quorum sensing - Niabella insulamsoli.
KEGG pathway nij02024
Class: Cellular Processes > Cellular community - prokaryotes
